L-tryptophan degradation via kynurenine pathway in Micromonospora violae

Class: Amino-acid degradation. Proteins placed by automatic annotation (unreviewed entries).

Sub-pathway: L-kynurenine from L-tryptophan
Step 1 of 2: tryptophan 2,3-dioxygenase (EC 1.13.11.11). Genes: kynA (EV382_3878, A0A4Q7UGY3)
  L-tryptophan + O2 = N-formyl-L-kynurenine [RHEA:24536]
